MapMan bin: Protein modification > phosphorylation (part 1 of 2)
Species: Oryza sativa Kitaake
Database: MapMan bin assignment (PLAZA 5.0)
Identifier: 18.4
Parent bin: Protein modification
Child terms with annotated genes: Protein modification > phosphorylation > TKL protein kinase superfamily (879); Protein modification > phosphorylation > protein kinase (CDC7) (1); Protein modification > phosphorylation > protein kinase (Haspin) (1); Protein modification > phosphorylation > bifunctional protein kinase and mRNA endoribonuclease (IRE) (1); Protein modification > phosphorylation > protein kinase (NAK) (4); Protein modification > phosphorylation > protein kinase (NEK) (6); Protein modification > phosphorylation > protein kinase (SCY1) (1); Protein modification > phosphorylation > protein kinase (TTK) (1); Protein modification > phosphorylation > protein kinase (ULK) (5); Protein modification > phosphorylation > protein kinase (VPS15) (1); Protein modification > phosphorylation > protein kinase (WEE) (1); Protein modification > phosphorylation > STE protein kinase superfamily (50); Protein modification > phosphorylation > protein kinase (TLK) (1); Protein modification > phosphorylation > atypical protein kinase (RIO) (2); Protein modification > phosphorylation > atypical protein kinase (ABC1) (16); Protein modification > phosphorylation > bifunctional cGMP-dependent protein kinase and phosphatase (PKG) (1); Protein modification > phosphorylation > protein tyrosine phosphatase (PTP) superfamily (8); Protein modification > phosphorylation > protein serine/threonine phosphatase superfamily (105); Protein modification > phosphorylation > protein aspartate phosphatase superfamily (20); Protein modification > phosphorylation > protein dual-specifity phosphatase families (8); Protein modification > phosphorylation > CMGC protein kinase superfamily (70); Protein modification > phosphorylation > CK protein kinase superfamily (15); Protein modification > phosphorylation > CAMK protein kinase superfamily (96); Protein modification > phosphorylation > AGC protein kinase superfamily (31); Protein modification > phosphorylation > protein kinase (Aurora) (2); Protein modification > phosphorylation > protein kinase (BUB) (1); Protein modification > phosphorylation > protein kinase (BUD32) (1)

Protein modification > phosphorylation > TKL protein kinase superfamily (879):
OsKitaake01g003100, OsKitaake01g005700, OsKitaake01g007600, OsKitaake01g007808, OsKitaake01g023300, OsKitaake01g024800, OsKitaake01g025400, OsKitaake01g038500, OsKitaake01g038800, OsKitaake01g049500, OsKitaake01g050200, OsKitaake01g068100, OsKitaake01g071800, OsKitaake01g073608, OsKitaake01g075600, OsKitaake01g086700, OsKitaake01g089300, OsKitaake01g090100, OsKitaake01g098500, OsKitaake01g102500, OsKitaake01g106000, OsKitaake01g106100, OsKitaake01g110100, OsKitaake01g114400, OsKitaake01g143900,
OsKitaake01g144000, OsKitaake01g144300, OsKitaake01g144500, OsKitaake01g145700, OsKitaake01g145900, OsKitaake01g150800, OsKitaake01g150900, OsKitaake01g159150, OsKitaake01g176300, OsKitaake01g186400, OsKitaake01g186600, OsKitaake01g197200, OsKitaake01g199500, OsKitaake01g201100, OsKitaake01g201400, OsKitaake01g203900, OsKitaake01g207708, OsKitaake01g207724, OsKitaake01g207780, OsKitaake01g213600, OsKitaake01g213800, OsKitaake01g217800, OsKitaake01g219700, OsKitaake01g224800, OsKitaake01g232500,
OsKitaake01g233800, OsKitaake01g237900, OsKitaake01g246500, OsKitaake01g252200, OsKitaake01g257200, OsKitaake01g270700, OsKitaake01g273600, OsKitaake01g273700, OsKitaake01g273800, OsKitaake01g273900, OsKitaake01g274100, OsKitaake01g274200, OsKitaake01g274300, OsKitaake01g276400, OsKitaake01g276800, OsKitaake01g285500, OsKitaake01g288600, OsKitaake01g288800, OsKitaake01g298400, OsKitaake01g304100, OsKitaake01g317800, OsKitaake01g319300, OsKitaake01g319800, OsKitaake01g323100, OsKitaake01g326000,
OsKitaake01g340000, OsKitaake01g347700, OsKitaake01g351100, OsKitaake01g354000, OsKitaake01g377000, OsKitaake01g378600, OsKitaake01g378900, OsKitaake01g381400, OsKitaake01g381700, OsKitaake01g402200, OsKitaake01g415100, OsKitaake01g420500, OsKitaake01g424300, OsKitaake01g426400, OsKitaake01g429400, OsKitaake01g429600, OsKitaake01g431200, OsKitaake01g435500, OsKitaake01g448100, OsKitaake01g457700, OsKitaake01g462700, OsKitaake01g463000, OsKitaake01g480600, OsKitaake01g491200, OsKitaake01g493800,
OsKitaake02g006100, OsKitaake02g006800, OsKitaake02g008900, OsKitaake02g009500, OsKitaake02g009700, OsKitaake02g012800, OsKitaake02g014000, OsKitaake02g015900, OsKitaake02g030200, OsKitaake02g041900, OsKitaake02g042601, OsKitaake02g042700, OsKitaake02g042900, OsKitaake02g043400, OsKitaake02g043500, OsKitaake02g043800, OsKitaake02g058500, OsKitaake02g058700, OsKitaake02g064600, OsKitaake02g067500, OsKitaake02g070600, OsKitaake02g072300, OsKitaake02g073800, OsKitaake02g073901, OsKitaake02g084900,
OsKitaake02g085400, OsKitaake02g085800, OsKitaake02g089100, OsKitaake02g089301, OsKitaake02g089600, OsKitaake02g091400, OsKitaake02g091500, OsKitaake02g094200, OsKitaake02g097400, OsKitaake02g097700, OsKitaake02g099400, OsKitaake02g100800, OsKitaake02g101900, OsKitaake02g103400, OsKitaake02g103900, OsKitaake02g126100, OsKitaake02g133100, OsKitaake02g133300, OsKitaake02g133500, OsKitaake02g160700, OsKitaake02g184500, OsKitaake02g192400, OsKitaake02g202700, OsKitaake02g205200, OsKitaake02g213100,
OsKitaake02g230000, OsKitaake02g241700, OsKitaake02g248020, OsKitaake02g253300, OsKitaake02g253400, OsKitaake02g255800, OsKitaake02g258100, OsKitaake02g258400, OsKitaake02g260300, OsKitaake02g264000, OsKitaake02g267800, OsKitaake02g268800, OsKitaake02g273300, OsKitaake02g279100, OsKitaake02g279200, OsKitaake02g281900, OsKitaake02g307600, OsKitaake02g307700, OsKitaake02g318800, OsKitaake02g330300, OsKitaake02g354300, OsKitaake02g354500, OsKitaake02g360400, OsKitaake02g361300, OsKitaake02g375500,
OsKitaake02g376000, OsKitaake02g376100, OsKitaake02g376200, OsKitaake02g376300, OsKitaake02g378300, OsKitaake02g382400, OsKitaake02g385900, OsKitaake02g386100, OsKitaake02g387400, OsKitaake02g388800, OsKitaake02g395800, OsKitaake02g397800, OsKitaake03g001600, OsKitaake03g011700, OsKitaake03g020700, OsKitaake03g021700, OsKitaake03g023300, OsKitaake03g026400, OsKitaake03g026500, OsKitaake03g027800, OsKitaake03g036600, OsKitaake03g039400, OsKitaake03g046100, OsKitaake03g046900, OsKitaake03g055600,
OsKitaake03g061600, OsKitaake03g065200, OsKitaake03g094300, OsKitaake03g096000, OsKitaake03g096500, OsKitaake03g097100, OsKitaake03g097800, OsKitaake03g098200, OsKitaake03g100800, OsKitaake03g106300, OsKitaake03g113200, OsKitaake03g116700, OsKitaake03g122800, OsKitaake03g124700, OsKitaake03g127900, OsKitaake03g133000, OsKitaake03g135100, OsKitaake03g142600, OsKitaake03g145100, OsKitaake03g159000, OsKitaake03g165200, OsKitaake03g167000, OsKitaake03g167400, OsKitaake03g187800, OsKitaake03g207200,
OsKitaake03g209100, OsKitaake03g210900, OsKitaake03g212800, OsKitaake03g220100, OsKitaake03g234100, OsKitaake03g243800, OsKitaake03g266100, OsKitaake03g266500, OsKitaake03g268800, OsKitaake03g269200, OsKitaake03g306100, OsKitaake03g312600, OsKitaake03g315600, OsKitaake03g317800, OsKitaake03g320500, OsKitaake03g335900, OsKitaake03g343900, OsKitaake03g346400, OsKitaake03g355300, OsKitaake03g355400, OsKitaake03g356100, OsKitaake03g356300, OsKitaake03g358300, OsKitaake03g370300, OsKitaake03g378600,
OsKitaake03g389700, OsKitaake03g394800, OsKitaake03g395500, OsKitaake03g397300, OsKitaake03g397800, OsKitaake03g406800, OsKitaake03g408000, OsKitaake03g408600, OsKitaake03g411200, OsKitaake04g001300, OsKitaake04g001400, OsKitaake04g006200, OsKitaake04g010200, OsKitaake04g011400, OsKitaake04g013400, OsKitaake04g021300, OsKitaake04g037500, OsKitaake04g047400, OsKitaake04g060100, OsKitaake04g063300, OsKitaake04g063400, OsKitaake04g064700, OsKitaake04g066200, OsKitaake04g069000, OsKitaake04g069200,
OsKitaake04g069300, OsKitaake04g069400, OsKitaake04g070800, OsKitaake04g071000, OsKitaake04g071100, OsKitaake04g072300, OsKitaake04g089400, OsKitaake04g092500, OsKitaake04g093000, OsKitaake04g093300, OsKitaake04g093400, OsKitaake04g093500, OsKitaake04g094000, OsKitaake04g094100, OsKitaake04g094400, OsKitaake04g094500, OsKitaake04g094600, OsKitaake04g094800, OsKitaake04g095100, OsKitaake04g095200, OsKitaake04g095900, OsKitaake04g096100, OsKitaake04g096600, OsKitaake04g109300, OsKitaake04g125301,
OsKitaake04g125400, OsKitaake04g125900, OsKitaake04g126300, OsKitaake04g126600, OsKitaake04g126800, OsKitaake04g126900, OsKitaake04g127100, OsKitaake04g131600, OsKitaake04g131900, OsKitaake04g139000, OsKitaake04g153600, OsKitaake04g157200, OsKitaake04g159801, OsKitaake04g164500, OsKitaake04g177100, OsKitaake04g179100, OsKitaake04g188800, OsKitaake04g190400, OsKitaake04g190600, OsKitaake04g192800, OsKitaake04g197400, OsKitaake04g205900, OsKitaake04g206000, OsKitaake04g207700, OsKitaake04g211100,
OsKitaake04g212100, OsKitaake04g215500, OsKitaake04g226600, OsKitaake04g233800, OsKitaake04g238300, OsKitaake04g247600, OsKitaake04g247700, OsKitaake04g247800, OsKitaake04g247900, OsKitaake04g255400, OsKitaake04g261300, OsKitaake04g261400, OsKitaake04g261500, OsKitaake04g261700, OsKitaake04g262000, OsKitaake04g263700, OsKitaake04g264500, OsKitaake04g274500, OsKitaake04g274600, OsKitaake04g274800, OsKitaake04g274900, OsKitaake04g275000, OsKitaake04g275100, OsKitaake04g275200, OsKitaake04g275400,
OsKitaake04g275600, OsKitaake04g275800, OsKitaake04g275901, OsKitaake04g287400, OsKitaake04g288800, OsKitaake04g290600, OsKitaake04g290800, OsKitaake04g290900, OsKitaake04g291100, OsKitaake04g291200, OsKitaake04g291300, OsKitaake04g304800, OsKitaake04g314300, OsKitaake04g315200, OsKitaake04g316800, OsKitaake04g317500, OsKitaake04g319200, OsKitaake05g000700, OsKitaake05g008900, OsKitaake05g018425, OsKitaake05g019300, OsKitaake05g019400, OsKitaake05g019500, OsKitaake05g022600, OsKitaake05g025800,
OsKitaake05g026400, OsKitaake05g047300, OsKitaake05g049800, OsKitaake05g050000, OsKitaake05g051500, OsKitaake05g052200, OsKitaake05g070400, OsKitaake05g076200, OsKitaake05g078800, OsKitaake05g088800, OsKitaake05g089500, OsKitaake05g089600, OsKitaake05g089602, OsKitaake05g089900, OsKitaake05g090402, OsKitaake05g095600, OsKitaake05g096700, OsKitaake05g107700, OsKitaake05g112600, OsKitaake05g112800, OsKitaake05g112900, OsKitaake05g113100, OsKitaake05g113200, OsKitaake05g113500, OsKitaake05g128300,
OsKitaake05g139000, OsKitaake05g139300, OsKitaake05g152900, OsKitaake05g161900, OsKitaake05g166600, OsKitaake05g173900, OsKitaake05g189400, OsKitaake05g194200, OsKitaake05g196500, OsKitaake05g201500, OsKitaake05g203600, OsKitaake05g206800, OsKitaake05g207900, OsKitaake05g208600, OsKitaake05g212400, OsKitaake05g227000, OsKitaake05g229000, OsKitaake05g231800, OsKitaake05g252500, OsKitaake05g261000, OsKitaake05g274700, OsKitaake05g280000, OsKitaake05g282100, OsKitaake05g283200, OsKitaake05g287800,
OsKitaake06g016400, OsKitaake06g019700, OsKitaake06g023600, OsKitaake06g027900, OsKitaake06g029300, OsKitaake06g029500, OsKitaake06g045300, OsKitaake06g046500, OsKitaake06g046600, OsKitaake06g046700, OsKitaake06g048000, OsKitaake06g049300, OsKitaake06g049900, OsKitaake06g056600, OsKitaake06g060200, OsKitaake06g060300, OsKitaake06g060400, OsKitaake06g064500, OsKitaake06g069100, OsKitaake06g071800, OsKitaake06g072500, OsKitaake06g076100, OsKitaake06g086700, OsKitaake06g090400, OsKitaake06g096500,
OsKitaake06g102900, OsKitaake06g111000, OsKitaake06g112600, OsKitaake06g116900, OsKitaake06g117633, OsKitaake06g117700, OsKitaake06g120100, OsKitaake06g142100, OsKitaake06g144000, OsKitaake06g159300, OsKitaake06g160200, OsKitaake06g162700, OsKitaake06g180500, OsKitaake06g183500, OsKitaake06g186100, OsKitaake06g193300, OsKitaake06g193600, OsKitaake06g193800, OsKitaake06g194100, OsKitaake06g195700, OsKitaake06g196100, OsKitaake06g197400, OsKitaake06g197800, OsKitaake06g198100, OsKitaake06g198703,
OsKitaake06g199100, OsKitaake06g199500, OsKitaake06g200600, OsKitaake06g200800, OsKitaake06g206100, OsKitaake06g220100, OsKitaake06g220200, OsKitaake06g224800, OsKitaake06g226100, OsKitaake06g227000, OsKitaake06g227800, OsKitaake06g232300, OsKitaake06g237700, OsKitaake06g242900, OsKitaake06g243100, OsKitaake06g243300, OsKitaake06g243800, OsKitaake06g256300, OsKitaake06g256303, OsKitaake06g262600, OsKitaake06g262900, OsKitaake06g263100, OsKitaake06g263200, OsKitaake06g263300, OsKitaake06g263800,
OsKitaake06g272500, OsKitaake06g274400, OsKitaake06g282300, OsKitaake06g283900, OsKitaake06g288500, OsKitaake06g290600, OsKitaake07g005000, OsKitaake07g016500, OsKitaake07g016900, OsKitaake07g021800, OsKitaake07g022000, OsKitaake07g022200, OsKitaake07g022300, OsKitaake07g022400, OsKitaake07g022500, OsKitaake07g022750, OsKitaake07g022900, OsKitaake07g023000, OsKitaake07g023100, OsKitaake07g023200, OsKitaake07g023400, OsKitaake07g023600, OsKitaake07g023700, OsKitaake07g023800, OsKitaake07g024000,
OsKitaake07g024200, OsKitaake07g024400, OsKitaake07g025200, OsKitaake07g025500, OsKitaake07g027000, OsKitaake07g028800, OsKitaake07g028900, OsKitaake07g032000, OsKitaake07g032900, OsKitaake07g035700, OsKitaake07g039200, OsKitaake07g045200, OsKitaake07g056400, OsKitaake07g068900, OsKitaake07g073300, OsKitaake07g082000, OsKitaake07g089300, OsKitaake07g095200, OsKitaake07g095332, OsKitaake07g102100, OsKitaake07g102200, OsKitaake07g122600, OsKitaake07g139200, OsKitaake07g144500, OsKitaake07g148000,
OsKitaake07g148200, OsKitaake07g148800, OsKitaake07g149200, OsKitaake07g151100, OsKitaake07g172100, OsKitaake07g172200, OsKitaake07g172300, OsKitaake07g173000, OsKitaake07g173300, OsKitaake07g173400, OsKitaake07g173500, OsKitaake07g173600, OsKitaake07g173700, OsKitaake07g173800, OsKitaake07g173900, OsKitaake07g174200, OsKitaake07g174300, OsKitaake07g174400, OsKitaake07g174500, OsKitaake07g175200, OsKitaake07g175500, OsKitaake07g176100, OsKitaake07g176200, OsKitaake07g176300, OsKitaake07g176400,
OsKitaake07g176500, OsKitaake07g176800, OsKitaake07g176900, OsKitaake07g177000, OsKitaake07g177100, OsKitaake07g177200, OsKitaake07g182800, OsKitaake07g183000, OsKitaake07g183100, OsKitaake07g184100, OsKitaake07g194800, OsKitaake07g196600, OsKitaake07g197000, OsKitaake07g202000, OsKitaake07g202100, OsKitaake07g202200, OsKitaake07g216500, OsKitaake07g219800, OsKitaake07g227300, OsKitaake07g231100, OsKitaake07g238500, OsKitaake07g238600, OsKitaake07g240600, OsKitaake07g266400, OsKitaake07g266900,
OsKitaake07g275300, OsKitaake07g279000, OsKitaake07g283700, OsKitaake07g285500, OsKitaake08g002400, OsKitaake08g007300, OsKitaake08g013100, OsKitaake08g016600, OsKitaake08g016700, OsKitaake08g016800, OsKitaake08g016900, OsKitaake08g017100, OsKitaake08g017200, OsKitaake08g017300, OsKitaake08g017700, OsKitaake08g017800, OsKitaake08g017900, OsKitaake08g018200, OsKitaake08g025500, OsKitaake08g050200, OsKitaake08g051100, OsKitaake08g053900, OsKitaake08g064600, OsKitaake08g064900, OsKitaake08g065100,
OsKitaake08g065300, OsKitaake08g065500, OsKitaake08g065600, OsKitaake08g065700, OsKitaake08g071300, OsKitaake08g084600, OsKitaake08g085200, OsKitaake08g098000, OsKitaake08g098400, OsKitaake08g102000, OsKitaake08g116200, OsKitaake08g121200, OsKitaake08g131600, OsKitaake08g136000, OsKitaake08g136900, OsKitaake08g158700, OsKitaake08g169000, OsKitaake08g170300, OsKitaake08g170400, OsKitaake08g176600, OsKitaake08g196700, OsKitaake08g202200, OsKitaake08g202300, OsKitaake08g202500, OsKitaake08g202600,
OsKitaake08g202700, OsKitaake08g205900, OsKitaake08g211200, OsKitaake08g211300, OsKitaake08g229700, OsKitaake08g253400, OsKitaake09g005500, OsKitaake09g009800, OsKitaake09g020200, OsKitaake09g029200, OsKitaake09g029300, OsKitaake09g038800, OsKitaake09g055300, OsKitaake09g059600, OsKitaake09g061500, OsKitaake09g071000, OsKitaake09g078700, OsKitaake09g079800, OsKitaake09g092100, OsKitaake09g103700, OsKitaake09g115800, OsKitaake09g116900, OsKitaake09g133800, OsKitaake09g133900, OsKitaake09g134100,
OsKitaake09g134200, OsKitaake09g134500, OsKitaake09g139200, OsKitaake09g142300, OsKitaake09g160700, OsKitaake09g162800, OsKitaake09g174900, OsKitaake09g176600, OsKitaake09g184100, OsKitaake09g189200, OsKitaake09g189400, OsKitaake09g189500, OsKitaake09g189700, OsKitaake09g189900, OsKitaake09g190000, OsKitaake09g190400, OsKitaake09g197600, OsKitaake09g198900, OsKitaake09g199000, OsKitaake09g199100, OsKitaake09g199200, OsKitaake09g199300, OsKitaake09g199800, OsKitaake09g203500, OsKitaake09g206500,
OsKitaake09g206600, OsKitaake09g208300, OsKitaake09g208800, OsKitaake10g002600, OsKitaake10g005300, OsKitaake10g005600, OsKitaake10g006000, OsKitaake10g008000, OsKitaake10g009400, OsKitaake10g009600, OsKitaake10g019100, OsKitaake10g019200, OsKitaake10g022200, OsKitaake10g022400, OsKitaake10g025500, OsKitaake10g025700, OsKitaake10g025900, OsKitaake10g032000, OsKitaake10g032100, OsKitaake10g038250, OsKitaake10g038300, OsKitaake10g038500, OsKitaake10g039700, OsKitaake10g040300, OsKitaake10g043600
